Pathway: Glyoxylate and dicarboxylate metabolism - Miniphocaeibacter halophilus
KEGG pathway mhap00630
Organism: Miniphocaeibacter halophilus (Prokaryotes > Bacteria > other Bacillota > Miniphocaeibacter)
Derived from the reference map by orthology, which does not show that the pathway is active here.
Class: Metabolism > Carbohydrate metabolism

## Reactions
  2-Phosphoglycolate => Glycolate. 2-Phosphoglycolate + H2O <=> Glycolate + Orthophosphate (R01334, EC 3.1.3.18). Catalysed by phosphoglycolate phosphatase: JFY71_01160, JFY71_07620.
  Hydrogen peroxide => Oxygen. 2 Hydrogen peroxide <=> Oxygen + 2 H2O (R00009, EC 1.11.1.6). Catalysed by catalase: JFY71_01850.
  Glycine => L-Serine. 5,10-Methylenetetrahydrofolate + Glycine + H2O <=> Tetrahydrofolate + L-Serine (R00945, EC 2.1.2.1). Catalysed by glycine hydroxymethyltransferase: JFY71_09585.
  Hydroxypyruvate => D-Glycerate. D-Glycerate + NAD+ <=> Hydroxypyruvate + NADH + H+ (R01388, EC 1.1.1.29). Catalysed by glycerate dehydrogenase: JFY71_03455.
  Glycine => Ammonia. Glycine + Tetrahydrofolate + NAD+ <=> 5,10-Methylenetetrahydrofolate + Ammonia + CO2 + NADH + H+ (R01221, EC 1.4.1.27). Catalysed by glycine cleavage system P protein (glycine dehydrogenase) subunit 1: gcvPA (JFY71_11535); glycine cleavage system P protein (glycine dehydrogenase) subunit 2: gcvPB (JFY71_11530); dihydrolipoyl dehydrogenase: lpdA (JFY71_11525); glycine cleavage system T protein (aminomethyltransferase): gcvT (JFY71_11545); glycine cleavage system H protein: gcvH (JFY71_11540).
  Acetyl-CoA + Oxaloacetate <=> Citrate. Citrate + CoA <=> Acetyl-CoA + H2O + Oxaloacetate (R00351, EC 2.3.3.1). Catalysed by citrate synthase: JFY71_08590.
  Citrate <=> cis-Aconitate. Citrate <=> cis-Aconitate + H2O (R01325, EC 4.2.1.3). Catalysed by aconitate hydratase: JFY71_08600.
  cis-Aconitate <=> Isocitrate. Isocitrate <=> cis-Aconitate + H2O (R01900, EC 4.2.1.3). Catalysed by aconitate hydratase: JFY71_08600.
  Glycolate <=> Glyoxylate. Glycolate + NAD+ <=> Glyoxylate + NADH + H+ (R00717, EC 1.1.1.29). Catalysed by glycerate dehydrogenase: JFY71_03455.
  D-Glycerate => 2-Phospho-D-glycerate. D-Glycerate + ATP <=> 2-Phospho-D-glycerate + ADP (R08572, EC 2.7.1.165). Catalysed by glycerate 2-kinase: JFY71_02110.
  4-Hydroxy-2-oxoglutarate <=> Pyruvate + Glyoxylate (R00470, EC 4.1.3.42). Catalysed by 2-dehydro-3-deoxyphosphogluconate aldolase / (4S)-4-hydroxy-2-oxoglutarate aldolase: JFY71_00745, JFY71_01960.
  N-Formylderivatives => Formate. Formamide + H2O <=> Formate + Ammonia (R00524, EC 3.5.1.49). Catalysed by formamidase: JFY71_06600.

## Modules complete in this genome
  Glycine cleavage system (M00621)
